CDP-diacylglycerol biosynthesis in Geodermatophilus obscurus

Class: Phospholipid metabolism. Proteins placed by automatic annotation (unreviewed entries).

Sub-pathway: CDP-diacylglycerol from sn-glycerol 3-phosphate
Step 3 of 3: phosphatidate cytidylyltransferase (EC 2.7.7.41). Genes: SAMN05660359_04508 (A0A1I5IDE7)
  a 1,2-diacyl-sn-glycero-3-phosphate + CTP + H(+) = a CDP-1,2-diacyl-sn-glycerol + diphosphate [RHEA:16229]
